AGORA2 Alistipes indistinctus YIT 12060: Pentose phosphate pathway
Organism: Alistipes indistinctus YIT 12060
20 reactions and 21 genes.

reaction | equation | compartment | EC | gene rule | PMID
Deoxyribokinase | ATP + 2-deoxy-D-ribose → 2-deoxy-D-ribose 5-phosphate(2-) + ADP + proton | cytosol | 2.7.1.15 | g.27472.CDS.196 | -
2-Deoxy-D-ribose-5-phosphate acetaldehyde-lyase | 2-deoxy-D-ribose 5-phosphate(2-) ⇌ Acetaldehyde + Glyceraldehyde 3-phosphate | cytosol | 4.1.2.4 | g.27472.CDS.924 | -
2-dehydro-3-deoxy-D-gluconate-6-phosphate | 2-Dehydro-3-deoxy-D-gluconate 6-phosphate ⇌ Glyceraldehyde 3-phosphate + Pyruvate | cytosol | 4.1.2.14 | 742725.3.967_1.peg | -
Transaldolase | Glyceraldehyde 3-phosphate + Sedoheptulose 7-phosphate ⇌ D-Erythrose 4-phosphate + D-Fructose 6-phosphate | cytosol | 2.2.1.2 | 742725.3.1942_41.peg | -
Sedoheptulose 1,7-bisphosphate D-glyceraldehyde-3-phosphate-lyase | Sedoheptulose 1,7-bisphosphate ⇌ Dihydroxyacetone phosphate + D-Erythrose 4-phosphate | cytosol | 4.1.2.13 | g.27472.CDS.1148 or g.27472.CDS.260 | -
Transketolase | D-Erythrose 4-phosphate + D-xylulose 5-phosphate(2-) ⇌ D-Fructose 6-phosphate + Glyceraldehyde 3-phosphate | cytosol | 2.2.1.1 | 742725.3.526_42.peg | -
Transketolase | alpha-D-Ribose 5-phosphate + D-xylulose 5-phosphate(2-) ⇌ Glyceraldehyde 3-phosphate + Sedoheptulose 7-phosphate | cytosol | 2.2.1.1 | 742725.3.526_42.peg | -
ATPSedoheptulose 7-phosphate 1-phosphotransferase | ATP + Sedoheptulose 7-phosphate → ADP + proton + Sedoheptulose 1,7-bisphosphate | cytosol | 2.7.1.11 | (g.27472.CDS.980 or g.27472.CDS.1893) or g.27472.CDS.40 | -
D-Glucono-1,5-lactone lactonohydrolase | Gluconolactone + Water ⇌ D-gluconate + proton | cytosol | 3.1.1.17 | 742725.3.peg.468 | -
beta-D-Glucose-6-phosphateNADP+ 1-oxoreductase | beta-D-glucose 6-phosphate + Nicotinamide adenine dinucleotide phosphate ⇌ 6-phospho-D-glucono-1,5-lactone + proton + Nicotinamide adenine dinucleotide phosphate - reduced | cytosol | 1.1.1.49 | 742725.3.1847_46.peg | -
6-Phosphogluconolactonase | 6-phospho-D-glucono-1,5-lactone + Water → 6-Phospho-D-gluconate + proton | cytosol | 3.1.1.31 | 742725.3.1846_31.peg | -
Phosphogluconate Dehydrogenase | 6-Phospho-D-gluconate + Nicotinamide adenine dinucleotide phosphate → Carbon dioxide + Nicotinamide adenine dinucleotide phosphate - reduced + D-ribulose 5-phosphate(2-) | cytosol | 1.1.1.351, 1.1.1.44 | 742725.3.1848_18.peg | -
Ribulose 5-Phosphate 3-Epimerase | D-ribulose 5-phosphate(2-) ⇌ D-xylulose 5-phosphate(2-) | cytosol | 5.1.3.1 | g.27472.CDS.1098 or g.27472.CDS.2345 | -
Ribose-5-Phosphate Isomerase | alpha-D-Ribose 5-phosphate ⇌ D-ribulose 5-phosphate(2-) | cytosol | 5.3.1.6 | 742725.3.412_40.peg | -
glucose 6-phosphate dehydrogenase | D-Glucose 6-phosphate + Nicotinamide adenine dinucleotide phosphate → 6-phospho-D-glucono-1,5-lactone + proton + Nicotinamide adenine dinucleotide phosphate - reduced | cytosol | - | 742725.3.1847_46.peg | -
Phosphopentomutase | alpha-D-Ribose 1-phosphate ⇌ alpha-D-Ribose 5-phosphate | cytosol | 5.4.2.-, 5.4.2.2, 5.4.2.7 | g.27472.CDS.2164 or g.27472.CDS.2233 | -
Phosphoribosylpyrophosphate Synthetase | ATP + alpha-D-Ribose 5-phosphate ⇌ AMP + proton + 5-Phospho-alpha-D-ribose 1-diphosphate | cytosol | 2.7.6.1 | g.27472.CDS.336 | -
Ribokinase | ATP + D-ribose → ADP + proton + alpha-D-Ribose 5-phosphate | cytosol | 2.7.1.15 | g.27472.CDS.196 | -
L-ribulokinase (L-ribulose) | ATP + L-Ribulose → ADP + proton + L-Ribulose 5-phosphate | cytosol | 2.7.1.16 | - | -
Xylulokinase | ATP + D-xylulose → ADP + proton + D-xylulose 5-phosphate(2-) | cytosol | 2.7.1.17 | g.27472.CDS.1411 | -